Organism: Manihot esculenta
Source: MapMan bin assignment (MapMan store resource 540)

Genes assigned to this bin (2):
- LOC110619320 (delta-1-pyrroline-5-carboxylate synthase)
- LOC110625066 (delta-1-pyrroline-5-carboxylate synthase)

MapMan bin: Amino acid metabolism > glutamate group amino acid biosynthesis > glutamate-derived amino acids > proline > main pathway > pyrroline-5-carboxylate synthetase
Identifier: 4.1.1.4.1.1
Parent bin: Amino acid metabolism > glutamate group amino acid biosynthesis > glutamate-derived amino acids > proline > main pathway
